One subsystem of AGORA2 Clostridium clostridioforme 90A6, a genome-scale metabolic model of Clostridium clostridioforme 90A6, version 2.01: 13 reactions and 21 genes.

1. 4-amino-5-hydroxymethyl-2-methylpyrimidine synthetase
   5-amino-1-(5-phospho-D-ribosyl)imidazole + H2O → 4-Amino-5-hydroxymethyl-2-methylpyrimidine + glycolaldehyde + 0.5 O2 + phosphate  (cytosol)
   Genes: HMPREF1083_RS23665

2. hydroxymethylpyrimidine kinase (ATP), EC 2.7.1.49
   4-Amino-5-hydroxymethyl-2-methylpyrimidine + ATP → 4-Amino-2-methyl-5-phosphomethylpyrimidine + ADP + H+  (cytosol)
   Genes: HMPREF1083_RS16690

3. phosphomethylpyrimidine kinase, EC 2.7.4.7
   4-Amino-2-methyl-5-phosphomethylpyrimidine + ATP → 2-Methyl-4-amino-5-hydroxymethylpyrimidine diphosphate + ADP  (cytosol)
   Genes: 999406.3.2379_18.peg

4. thiamine-phosphate diphosphorylase, EC 2.5.1.3
   2-Methyl-4-amino-5-hydroxymethylpyrimidine diphosphate + 4-Methyl-5-(2-phosphoethyl)-thiazole + H+ → Diphosphate + Thiamin monophosphate  (cytosol)
   Genes: HMPREF1083_RS13180

5. Thiamine-phosphate diphosphorylase
   2-Methyl-4-amino-5-hydroxymethylpyrimidine diphosphate + 4-Methyl-5-[2-(phosphonooxy)ethyl]-1,3-thiazole-2-carboxylate + 2 H+ ⇌ CO2 + Diphosphate + Thiamin monophosphate  (cytosol)
   Genes: 999406.3.1595_5.peg

6. 4-amino-2-methyl-5-phosphomethylpyrimidine synthetase
   5-amino-1-(5-phospho-D-ribosyl)imidazole + H2O + NAD+ → 4-Amino-2-methyl-5-phosphomethylpyrimidine + 2 Formate + 3 H+ + NADH  (cytosol)

7. 4-amino-2-methyl-5-phosphomethylpyrimidine synthetase
   5-amino-1-(5-phospho-D-ribosyl)imidazole + S-Adenosyl-L-methionine → 4-Amino-2-methyl-5-phosphomethylpyrimidine + carbon monoxide + 5-Deoxyadenosine + Formate + 2 H+ + L-methionine  (cytosol)
   Genes: 999406.3.3786_16.peg

8. tRNA uracil 4-sulfurtransferase
   Adenylyl-[ThiS protein] + S-sulfanylcysteine-[IscS protein] + NADPH ⇌ AMP + HS-[IscS protein] + NADP+ + Thiocarboxy-[ThiS protein]  (cytosol)
   Genes: 999406.3.2342_21.peg

9. Thiamine-Triphosphatase, EC 3.6.1.28
   H2O + thiamine(1+) triphosphate(4-) → H+ + phosphate + Thiamine diphosphate  (cytosol)
   Genes: WP_002583533.1

10. thiazole phosphate synthesis
   ATP + L-cysteine + 1-deoxy-D-xylulose 5-phosphate + L-tyrosine → 4-Hydroxy-benzyl alcohol + 4-Methyl-5-(2-phosphoethyl)-thiazole + L-alanine + AMP + CO2 + H2O + H+ + Diphosphate  (cytosol)
   Genes: unknown genes and (HMPREF1083_RS07645 or WP_002586218.1 or HMPREF1083_RS07040 or HMPREF1083_RS03535 or HMPREF1083_RS16515 or WP_002584565.1)

11. Thiamin Pyrophosphokinase (Ec 2.7.6.2)
   ATP + Thiamin → AMP + H+ + Thiamine diphosphate  (cytosol)
   Genes: HMPREF1083_RS01445

12. thiaminase, EC 3.5.99.2
   H2O + Thiamin → 4-Amino-5-hydroxymethyl-2-methylpyrimidine + 4-Methyl-5-(2-hydroxyethyl)-thiazole + H+  (cytosol)
   Genes: HMPREF1083_RS12365 or WP_002585420.1 or HMPREF1083_RS07310 or WP_002584502.1

13. hydroxyethylthiazole kinase, EC 2.7.1.50
   4-Methyl-5-(2-hydroxyethyl)-thiazole + ATP → 4-Methyl-5-(2-phosphoethyl)-thiazole + ADP + H+  (cytosol)
   Genes: WP_002585579.1 or HMPREF1083_RS13175

Subsystem: Thiamine metabolism